TCA cycle II (plants and fungi)

Organism: Oropetium thomaeum
Source: OthomaeumCyc enzyme list, placed on PMN pathways by enzyme name (computationally predicted pathway/genome database)

Identifier: PWY-5690
Synonyms: TCA cycle -- aerobic respiration; tricarboxylic acid cycle; citric acid cycle; Szent-Gyorgyi-Krebs cycle; Krebs cycle
Pathway class: TCA cycle
Part of: superpathway of cytosolic glycolysis (plants), pyruvate dehydrogenase and TCA cycle
Evidence in the reference record: computational

Summary (from the reference record of this pathway):
One of the main differences between the eukaryotic TCA cycle (described in this pathway) and the prokaryotic TCA cycle I (prokaryotic) is that the later contains an alternative route between (S)-malate and oxaloacetate, catalyzed by the enzyme malate:quinone oxidoreductase (EC 1.1.99.16). That enzyme is found in some bacteria, but is absence from most eukaryotes, in which the reaction is catalyzed only by the mitochondrial malate dehydrogenase (EC 1.1.1.37). Another difference concerns the enzyme isocitrate dehydrogenase. Prokaryotes possess only an isocitrate dehydrogenase (NADP-dependent) form, which supports both respiration via the TCA cycle and glutamate biosynthesis for anabolic reactions. Eukaryotes, on the other hand, have two types of the enzyme - NADP-dependent forms (EC 1.1.1.42) and NAD-dependent forms (EC 1.1.1.41). It has been shown that the NADP-dependent enzymes are involved primarily in glutamate biosynthesis, while the NAD-dependent enzymes are involved in respiration [PMID 2198251].

Steps:
1. fumarate + H2O <=> (S)-malate (EC 4.2.1.2; FUMHYDR-RXN)
   enzyme: fumarase C, encoded by Oropetium_20150105_01277
   follows step 9
2. (S)-malate + NAD+ <=> oxaloacetate + NADH + H+ (EC 1.1.1.37; MALATE-DEH-RXN)
   enzyme: malate dehydrogenase, encoded by Oropetium_20150105_13383, Oropetium_20150105_10468, Oropetium_20150105_07722, Oropetium_20150105_07357, Oropetium_20150105_12303, Oropetium_20150105_02240, Oropetium_20150105_19863, Oropetium_20150105_27014, Oropetium_20150105_14461, Oropetium_20150105_28231, Oropetium_20150105_03817, Oropetium_20150105_23268, Oropetium_20150105_12359, Oropetium_20150105_12464, Oropetium_20150105_12461, Oropetium_20150105_11775, Oropetium_20150105_03156, Oropetium_20150105_26109
3. acetyl-CoA + H2O + oxaloacetate => citrate + coenzyme A + H+ (EC 2.3.3.3, 2.3.3.16, 2.3.3.1; CITSYN-RXN)
   enzyme: citrate synthase, encoded by Oropetium_20150105_18985, Oropetium_20150105_18473, Oropetium_20150105_08089
4. citrate <=> cis-aconitate + H2O (EC 4.2.1.3; ACONITATEDEHYDR-RXN)
   enzyme: aconitase, encoded by Oropetium_20150105_22676, Oropetium_20150105_14053, Oropetium_20150105_16151, Oropetium_20150105_16152
5. cis-aconitate + H2O <=> D-threo-isocitrate (EC 4.2.1.3; ACONITATEHYDR-RXN)
   enzyme: aconitase, encoded by Oropetium_20150105_22676, Oropetium_20150105_14053, Oropetium_20150105_16151, Oropetium_20150105_16152
6. NAD+ + D-threo-isocitrate => 2-oxoglutarate + NADH + CO2 (EC 1.1.1.286, 1.1.1.41; ISOCITRATE-DEHYDROGENASE-NAD+-RXN)
   enzyme: isocitrate dehydrogenase, encoded by Oropetium_20150105_22794, Oropetium_20150105_12063, Oropetium_20150105_03827, Oropetium_20150105_11749, Oropetium_20150105_02645
7. 2-oxoglutarate + coenzyme A + NAD+ => succinyl-CoA + CO2 + NADH (EC 1.2.1.105; 2OXOGLUTARATEDEH-RXN)
   no enzyme is linked to this step in the database
8. succinyl-CoA + ADP + phosphate <=> succinate + coenzyme A + ATP (EC 6.2.1.5; SUCCCOASYN-RXN)
   enzyme: succinyl-CoA synthetase, encoded by Oropetium_20150105_16637, Oropetium_20150105_02793
9. an electron-transfer quinone + succinate [in] <=> an electron-transfer quinol + fumarate [in] (EC 1.3.5.1; RXN-14971; location: inner membrane (sensu Gram-negative Bacteria))
   enzyme: succinate dehydrogenase, encoded by Oropetium_20150105_13786, Oropetium_20150105_05927, Oropetium_20150105_16941, Oropetium_20150105_22496

Genes (37): Oropetium_20150105_01277, Oropetium_20150105_13383, Oropetium_20150105_10468, Oropetium_20150105_07722, Oropetium_20150105_07357, Oropetium_20150105_12303, Oropetium_20150105_02240, Oropetium_20150105_19863, Oropetium_20150105_27014, Oropetium_20150105_14461, Oropetium_20150105_28231, Oropetium_20150105_03817, Oropetium_20150105_23268, Oropetium_20150105_12359, Oropetium_20150105_12464, Oropetium_20150105_12461, Oropetium_20150105_11775, Oropetium_20150105_03156, Oropetium_20150105_26109, Oropetium_20150105_18985, Oropetium_20150105_18473, Oropetium_20150105_08089, Oropetium_20150105_22676, Oropetium_20150105_14053, Oropetium_20150105_16151, Oropetium_20150105_16152, Oropetium_20150105_22794, Oropetium_20150105_12063, Oropetium_20150105_03827, Oropetium_20150105_11749, Oropetium_20150105_02645, Oropetium_20150105_16637, Oropetium_20150105_02793, Oropetium_20150105_13786, Oropetium_20150105_05927, Oropetium_20150105_16941, Oropetium_20150105_22496
